Starch and sucrose metabolism - Dactylosporangium roseum
KEGG pathway dros00500
Organism: Dactylosporangium roseum (Prokaryotes > Bacteria > Actinomycetota > Dactylosporangium)
The steps and any description are KEGG's general ones. This genome's genes are matched to them by orthology.
Only part of this genome's gene assignments is listed here.
Class: Metabolism > Carbohydrate metabolism

Glycogen biosynthesis, glucose-1P => glycogen/starch (module M00854, complete in this genome):
1. D-Glucose 1-phosphate => UDP-glucose. UTP + D-Glucose 1-phosphate <=> Diphosphate + UDP-glucose (R00289, EC 2.7.7.9). Catalysed by UTP--glucose-1-phosphate uridylyltransferase: Drose_03630.
2. UDP-glucose => Amylose. Reaction R00292.
3. From the substrate of step 1: D-Glucose 1-phosphate => ADP-glucose. ATP + D-Glucose 1-phosphate <=> Diphosphate + ADP-glucose (R00948, EC 2.7.7.27). Catalysed by glucose-1-phosphate adenylyltransferase: glgC (Drose_17675).
4. ADP-glucose => Amylose. Reaction R02421.
5. Amylose <=> Starch (R02110, EC 2.4.1.18). Catalysed by 1,4-alpha-glucan branching enzyme: glgB (Drose_17655).

Trehalose biosynthesis, D-glucose-1P => trehalose (module M00565, partly present):
1. D-Glucose 1-phosphate => ADP-glucose. Reaction R00948 (glgC), as in step 3 of module M00854.
2. ADP-glucose => Amylose. Reaction R02421.
3. Amylose => Starch. Reaction R02110 (glgB), as in step 5 of module M00854.
4. Starch => Maltodextrin. Starch + n H2O <=> (n+1) Maltodextrin (R11261, EC 3.2.1.68). Catalysed by isoamylase: glgX (Drose_17875).
5. Maltodextrin <=> 1-alpha-D-[(1->4)-alpha-D-Glucosyl](n-1)-alpha-D-glucopyranoside (R01824, EC 5.4.99.15). Catalysed by (1->4)-alpha-D-glucan 1-alpha-D-glucosylmutase: treY (Drose_17870).
6. 1-alpha-D-[(1->4)-alpha-D-Glucosyl](n-1)-alpha-D-glucopyranoside => alpha,alpha-Trehalose. 1-alpha-D-[(1->4)-alpha-D-Glucosyl](n-1)-alpha-D-glucopyranoside + H2O <=> alpha,alpha-Trehalose + Maltodextrin (R11256, EC 3.2.1.141). Catalysed by maltooligosyltrehalose trehalohydrolase: treZ (Drose_17865).

Further reactions:
  Starch => D-Glucose 1-phosphate. Starch + Orthophosphate <=> Amylose + D-Glucose 1-phosphate (R02111, EC 2.4.1.1). Catalysed by 4-alpha-glucanotransferase: malQ (Drose_17850).
  D-Glucose 1-phosphate <=> D-Glucose 6-phosphate (R08639, EC 5.4.2.2). Catalysed by phosphoglucomutase: pgm (Drose_19830).
  D-Glucose 1-phosphate => CDP-glucose. CTP + D-Glucose 1-phosphate <=> Diphosphate + CDP-glucose (R00956, EC 2.7.7.33). Catalysed by glucose-1-phosphate cytidylyltransferase: Drose_07360.
  D-Glucose => D-Glucose 6-phosphate. ATP + D-Glucose <=> ADP + D-Glucose 6-phosphate (R00299, EC 2.7.1.2). Catalysed by glucokinase: Drose_02280, Drose_24175, Drose_29790.
  D-Glucose 6-phosphate <=> D-Fructose 6-phosphate (R00771, EC 5.3.1.9). Catalysed by glucose-6-phosphate isomerase: pgi (Drose_20945).
  D-Glucose 1-phosphate + ADP-glucose => alpha-Maltose 1-phosphate. ADP-glucose + D-Glucose 1-phosphate <=> ADP + alpha-Maltose 1-phosphate (R11530, EC 2.4.1.342). Catalysed by alpha-maltose-1-phosphate synthase: glgA (Drose_17680).
  Cellobiose => D-Glucose. Cellobiose + H2O <=> 2 D-Glucose (R00306, EC 3.2.1.21). Catalysed by beta-glucosidase: Drose_09135, Drose_10105, Drose_30325.
  6-Phospho-beta-D-glucosyl-(1,4)-D-glucose => D-Glucose 6-phosphate + D-Glucose. 6-Phospho-beta-D-glucosyl-(1,4)-D-glucose + H2O <=> D-Glucose + D-Glucose 6-phosphate (R00839, EC 3.2.1.86). Catalysed by 6-phospho-beta-glucosidase: Drose_14330.
  Cellulose => Cellodextrin. Cellulose + H2O <=> Cellulose + Cellodextrin (R11307, EC 3.2.1.4). Catalysed by endoglucanase: Drose_02030, Drose_18380.
  Cellodextrin => Cellobiose + D-Glucose. Cellodextrin + (n-2) H2O <=> (n-2) D-Glucose + Cellobiose (R02887, EC 3.2.1.21). Catalysed by beta-glucosidase: Drose_09135, Drose_10105, Drose_30325.
  Cellodextrin <=> Cellobiose (R11308, EC 3.2.1.4). Catalysed by endoglucanase: Drose_02030, Drose_18380.
  Maltose => D-Glucose + Amylose. Amylose + n D-Glucose <=> n Maltose (R05196, EC 2.4.1.25). Catalysed by 4-alpha-glucanotransferase: malQ.
  beta-D-Glucoside => D-Glucose. beta-D-Glucoside + H2O <=> D-Glucose + ROH (R03527, EC 3.2.1.21). Catalysed by beta-glucosidase: Drose_09135, Drose_10105, Drose_30325.

Modules complete in this genome:
  Glycogen biosynthesis, glucose-1P => glycogen/starch (M00854)
